A KEGG organism pathway
Organism: Microbacterium lemovicicum (Prokaryotes > Bacteria > Actinomycetota > Microbacterium)
The steps and any description are KEGG's general ones. This genome's genes are matched to them by orthology.

Reactions:
- L-Aspartate => 4-Phospho-L-aspartate. ATP + L-Aspartate <=> ADP + 4-Phospho-L-aspartate (R00480, EC 2.7.2.4). Catalysed by aspartate kinase: ask (CVS47_02353).
- Pyruvate + L-Aspartate 4-semialdehyde => (2S,4S)-4-Hydroxy-2,3,4,5-tetrahydrodipicolinate. L-Aspartate 4-semialdehyde + Pyruvate <=> (2S,4S)-4-Hydroxy-2,3,4,5-tetrahydrodipicolinate + H2O (R10147, EC 4.3.3.7). Catalysed by 4-hydroxy-tetrahydrodipicolinate synthase: dapA_1 (CVS47_01062), dapA_2 (CVS47_02491).
- (2S,4S)-4-Hydroxy-2,3,4,5-tetrahydrodipicolinate => 2,3,4,5-Tetrahydrodipicolinate. 2,3,4,5-Tetrahydrodipicolinate + NAD+ + H2O <=> (2S,4S)-4-Hydroxy-2,3,4,5-tetrahydrodipicolinate + NADH + H+ (R04198, EC 1.17.1.8). Catalysed by 4-hydroxy-tetrahydrodipicolinate reductase: dapB (CVS47_01053).
- (2S,4S)-4-Hydroxy-2,3,4,5-tetrahydrodipicolinate => 2,3,4,5-Tetrahydrodipicolinate. 2,3,4,5-Tetrahydrodipicolinate + NADP+ + H2O <=> (2S,4S)-4-Hydroxy-2,3,4,5-tetrahydrodipicolinate + NADPH + H+ (R04199, EC 1.17.1.8). Catalysed by 4-hydroxy-tetrahydrodipicolinate reductase: dapB.

Other genes on the map:
- asd (CVS47_02350): Aspartate-semialdehyde dehydrogenase [K00133; EC 1.2.1.11]

Name of this pathway: Monobactam biosynthesis - Microbacterium lemovicicum
KEGG pathway mlv00261
Class: Metabolism > Biosynthesis of other secondary metabolites
